# Riboflavin metabolism - Tunturiibacter psychrotolerans
KEGG pathway tpsc00740
Organism: Tunturiibacter psychrotolerans (Prokaryotes > Bacteria > Acidobacteriota > Tunturiibacter)
Projected from a reference pathway through KEGG orthologs, so not all of it need apply to this organism.
Only part of this genome's gene assignments is listed here.
Class: Metabolism > Metabolism of cofactors and vitamins

Reactions
  GTP => 2,5-Diamino-6-(5-phospho-D-ribosylamino)pyrimidin-4(3H)-one. GTP + 4 H2O <=> Formate + 2,5-Diamino-6-(5-phospho-D-ribosylamino)pyrimidin-4(3H)-one + 2 Orthophosphate (R00425, EC 3.5.4.25). Catalysed by GTP cyclohydrolase II: ribA (RBB77_10735); 3,4-dihydroxy 2-butanone 4-phosphate synthase / GTP cyclohydrolase II: ribB (RBB77_15100).
  2,5-Diamino-6-(5-phospho-D-ribosylamino)pyrimidin-4(3H)-one => 5-Amino-6-(5'-phosphoribosylamino)uracil. 2,5-Diamino-6-(5-phospho-D-ribosylamino)pyrimidin-4(3H)-one + H2O <=> 5-Amino-6-(5'-phosphoribosylamino)uracil + Ammonia (R03459, EC 3.5.4.26). Catalysed by diaminohydroxyphosphoribosylaminopyrimidine deaminase / 5-amino-6-(5-phosphoribosylamino)uracil reductase: ribD (RBB77_17600).
  5-Amino-6-(5'-phosphoribosylamino)uracil => 5-Amino-6-(5'-phospho-D-ribitylamino)uracil. 5-Amino-6-(5'-phospho-D-ribitylamino)uracil + NADP+ <=> 5-Amino-6-(5'-phosphoribosylamino)uracil + NADPH + H+ (R03458, EC 1.1.1.193). Catalysed by diaminohydroxyphosphoribosylaminopyrimidine deaminase / 5-amino-6-(5-phosphoribosylamino)uracil reductase: ribD.
  D-Ribulose 5-phosphate => L-3,4-Dihydroxybutan-2-one 4-phosphate. D-Ribulose 5-phosphate <=> L-3,4-Dihydroxybutan-2-one 4-phosphate + Formate (R07281, EC 4.1.99.12). Catalysed by 3,4-dihydroxy 2-butanone 4-phosphate synthase / GTP cyclohydrolase II: ribB.
  5-Amino-6-(1-D-ribitylamino)uracil + L-3,4-Dihydroxybutan-2-one 4-phosphate => 6,7-Dimethyl-8-(D-ribityl)lumazine. 5-Amino-6-(1-D-ribitylamino)uracil + L-3,4-Dihydroxybutan-2-one 4-phosphate <=> 6,7-Dimethyl-8-(D-ribityl)lumazine + 2 H2O + Orthophosphate (R04457, EC 2.5.1.78). Catalysed by 6,7-dimethyl-8-ribityllumazine synthase: ribH (RBB77_07130).
  Reduced FMN => Dimethylbenzimidazole. Reduced FMN + Oxygen <=> Dimethylbenzimidazole + D-Erythrose 4-phosphate + H2O (R09083, EC 1.13.11.79). Catalysed by 5,6-dimethylbenzimidazole synthase: bluB (RBB77_06035).
